Thiamine biosynthesis in Pantoea ananatis LMG 20103

Genome GCF_000025405.2 (Gammaproteobacteria); 8 of 11 orthologous groups present.

- ThiC, 4-amino-2-methyl-5-hydroxymethylpyrimidine (HMP) synthase ThiC (COG0422; EC 4.1.99.17): PANA_RS01180 (WP_013024120.1, 640 aa)
  5-amino-1-(5-phospho-beta-D-ribosyl)imidazole + S-adenosyl-L-methionine = 4-amino-2-methyl-5-(phosphooxymethyl)pyrimidine + CO + 5'-deoxyadenosine + formate + L-methionine + 3 H(+)
- ThiD, Hydroxymethylpyrimidine/phosphomethylpyrimidine kinase (COG0351; EC 2.7.1.49;EC 2.7.4.7): PANA_RS12800 (WP_041457721.1, 266 aa)
  4-amino-5-hydroxymethyl-2-methylpyrimidine + ATP = 4-amino-2-methyl-5-(phosphooxymethyl)pyrimidine + ADP + H(+); 4-amino-2-methyl-5-(phosphooxymethyl)pyrimidine + ATP = 4-amino-2-methyl-5-(diphosphooxymethyl)pyrimidine + ADP
- ThiS, Sulfur carrier protein ThiS (COG2104): PANA_RS21210 (WP_013028008.1, 65 aa)
- ThiE, Thiamine monophosphate synthase (COG0352; EC 2.5.1.3): PANA_RS01175 (WP_013024119.1, 210 aa)
  (1) 2-[(2R,5Z)-2-carboxy-4-methylthiazol-5(2H)-ylidene]ethyl phosphate + 4-amino-2-methyl-5-(diphosphooxymethyl)pyrimidine + 2 H(+) = thiamine phosphate + CO2 + diphosphate. (2) 2-(2-carboxy-4-methylthiazol-5-yl)ethyl phosphate + 4-amino-2-methyl-5-(diphosphooxymethyl)pyrimidine + 2 H(+) = thiamine phosphate + CO2 + diphosphate. (3) 4-methyl-5-(2-phosphooxyethyl)-thiazole + 4-amino-2-methyl-5-(diphosphooxymethyl)pyrimidine + H(+) = thiamine phosphate + diphosphate
- ThiI, Adenylyl- and sulfurtransferase ThiI (COG0301; EC 2.8.1.4): PANA_RS05035 (WP_013024869.1, 482 aa)
  [ThiI sulfur-carrier protein]-S-sulfanyl-L-cysteine + a uridine in tRNA + 2 reduced [2Fe-2S]-[ferredoxin] + ATP + H(+) = [ThiI sulfur-carrier protein]-L-cysteine + a 4-thiouridine in tRNA + 2 oxidized [2Fe-2S]-[ferredoxin] + AMP + diphosphate
- ThiG, Thiazole synthase ThiGH, ThiG subunit (COG2022; EC 2.8.1.10): PANA_RS21205 (WP_013028007.1, 252 aa)
  [ThiS sulfur-carrier protein]-C-terminal-Gly-aminoethanethioate + 2-iminoacetate + 1-deoxy-D-xylulose 5-phosphate = [ThiS sulfur-carrier protein]-C-terminal Gly-Gly + 2-[(2R,5Z)-2-carboxy-4-methylthiazol-5(2H)-ylidene]ethyl phosphate + 2 H2O + H(+)
- ThiL, Thiamine monophosphate kinase (COG0611; EC 2.7.4.16): PANA_RS05005 (WP_041457516.1, 325 aa)
  thiamine phosphate + ATP = thiamine diphosphate + ADP
- ThiM, Hydroxyethylthiazole kinase (COG2145; EC 2.7.1.50): PANA_RS12805 (WP_041457722.1, 266 aa)
  5-(2-hydroxyethyl)-4-methylthiazole + ATP = 4-methyl-5-(2-phosphooxyethyl)-thiazole + ADP + H(+)
Not found in this genome: ThiH (COG1060), ThiN (COG1564), ThiR (COG1992)
